KEGG_PHOSPHOINOSITIDE-3-KINASE,_REGULATORY_SUBUNIT_4,_P150
Populus trichocarpa, PlantGSEA

phosphoinositide-3-kinase, regulatory subunit 4, p150

Genes (1):
Potri.006G153100
